Phenylalanine metabolism - Shewanella spartinae
KEGG pathway sspa00360
Organism: Shewanella spartinae (Prokaryotes > Bacteria > other Gammaproteobacteria > Shewanella)
Derived from the reference map by orthology, which does not show that the pathway is active here.
Class: Metabolism > Amino acid metabolism

[Reactions]
- Phenylpyruvate <=> L-Phenylalanine. L-Phenylalanine + 2-Oxoglutarate <=> Phenylpyruvate + L-Glutamate (R00694, EC 2.6.1.1, 2.6.1.57, 2.6.1.9). Catalysed by aspartate aminotransferase: K0I31_10075; histidinol-phosphate aminotransferase: hisC (K0I31_11505); aromatic-amino-acid transaminase: K0I31_10430.
- Phenylpyruvate => 2-Hydroxyphenylacetate. Phenylpyruvate + Oxygen <=> 2-Hydroxyphenylacetate + CO2 (R01372, EC 1.13.11.27). Catalysed by 4-hydroxyphenylpyruvate dioxygenase: hppD (K0I31_11285).
- L-Phenylalanine => N-Acetyl-L-phenylalanine. Acetyl-CoA + L-Phenylalanine <=> CoA + N-Acetyl-L-phenylalanine (R00693, EC 2.3.1.53). Catalysed by L-phenylalanine/L-methionine N-acetyltransferase: K0I31_04585.
- L-Phenylalanine => 2-Phenylacetamide. L-Phenylalanine + Oxygen <=> 2-Phenylacetamide + CO2 (R00698, EC 1.11.1.21). Catalysed by catalase-peroxidase: katG (K0I31_03605).
- L-Phenylalanine => L-Tyrosine. Tetrahydrobiopterin + L-Phenylalanine + Oxygen <=> Dihydrobiopterin + L-Tyrosine + H2O (R01795, EC 1.14.16.1). Catalysed by phenylalanine-4-hydroxylase: phhA (K0I31_07370).
